# BCL10
Organism: Homo sapiens
Modification: phosphorylation
Evidence: text mining, prediction, high-throughput screens or automatic expansion of pathway diagrams; not curated as such by hand; the effect may be indirect
Protein name: B-cell lymphoma/leukemia 10

Proteins and sites reported downstream:
1. BCL10: Ser138 [REACH; PMID 24411492]